Protein neddylation in Phaeomoniella chlamydospora

Class: Protein modification. Proteins placed by automatic annotation (unreviewed entries).

Other members. Genes: UCRPC4_g01051 (A0A0G2EZG7), UCRPC4_g02219 (A0A0G2GND5)
